# Lipid metabolism > fatty acid biosynthesis > endoplasmic reticulum-localized fatty acid elongase (FAE) system > very long chain fatty acid elongation

Organism: Davidia involucrata
Source: MapMan bin assignment (PLAZA 5.0)

Lipid metabolism > fatty acid biosynthesis > endoplasmic reticulum-localized fatty acid elongase (FAE) system > very long chain fatty acid elongation > catalytic protein (CER2) (2):
Dinv42607, Dinv27205

Identifier: 5.1.6.2
Parent bin: Lipid metabolism > fatty acid biosynthesis > endoplasmic reticulum-localized fatty acid elongase (FAE) system
Child terms with annotated genes: Lipid metabolism > fatty acid biosynthesis > endoplasmic reticulum-localized fatty acid elongase (FAE) system > very long chain fatty acid elongation > catalytic protein (CER2) (2)
